Organism: Arenimonas oryziterrae DSM 21050 = YC6267. Proteins placed by automatic annotation (unreviewed entries).

Member: acyl phosphate:glycerol-3-phosphate acyltransferase (EC 2.3.1.275). Genes: plsY (N789_13495, A0A091AVE9)
  an acyl phosphate + sn-glycerol 3-phosphate = a 1-acyl-sn-glycero-3-phosphate + phosphate [RHEA:34075]

Pathway: phospholipid metabolism (lipid metabolism) in Arenimonas oryziterrae DSM 21050 = YC6267.
